Organism: Cucumis sativus L.
Source: MapMan bin assignment (PLAZA 5.0)

Subunit alpha (2):
CsaV3_5G031990, CsaV3_6G036340

Subunit beta (1):
CsaV3_6G007900

MapMan bin: Cellular respiration > pyruvate oxidation > mitochondrial pyruvate dehydrogenase complex > component E1 heterodimer
Identifier: 2.2.1.1
Parent bin: Cellular respiration > pyruvate oxidation > mitochondrial pyruvate dehydrogenase complex
Child terms with annotated genes: Cellular respiration > pyruvate oxidation > mitochondrial pyruvate dehydrogenase complex > component E1 heterodimer > subunit alpha (2); Cellular respiration > pyruvate oxidation > mitochondrial pyruvate dehydrogenase complex > component E1 heterodimer > subunit beta (1)
